Carbohydrate metabolism > nucleotide sugar biosynthesis > UDP-N-acetylglucosamine biosynthesis > de novo biosynthesis > glutamine:fructose-6-phosphate amidotransferase
Aquilegia oxysepala, MapMan bin assignment (PLAZA 5.0)

Identifier: 3.13.9.1.1
Parent bin: Carbohydrate metabolism > nucleotide sugar biosynthesis > UDP-N-acetylglucosamine biosynthesis > de novo biosynthesis

Genes assigned to this bin (4):
Aqoxy2G01319, Aqoxy1G02790, Aqoxy5G04181, Aqoxy1G02791
